Multi-process regulation > Programmed Cell Death (PCD) system > vacuole-mediated cell death > metacaspase-like regulator (MCP1)
Trochodendron aralioides, MapMan bin assignment (PLAZA 5.0)

Identifier: 27.2.4.2
Parent bin: Multi-process regulation > Programmed Cell Death (PCD) system > vacuole-mediated cell death

Genes assigned to this bin (5):
- TAR629G3110
- TAR625G0924
- TAR625G0157
- TAR636G0239
- TAR625G1029
